# Predicted complex AARS1-APEX1-CTNNBL1-CYB5R3 and others
Organism: Homo sapiens
Complex Portal accession: CPX-17951

Components:
1. NARS1 (Asparagine--tRNA ligase, cytoplasmic, UniProt O43776)
2. LETM1 (Mitochondrial proton/calcium exchanger protein, UniProt O95202)
3. CYB5R3 (NADH-cytochrome b5 reductase 3, UniProt P00387)
4. APEX1 (DNA repair nuclease/redox regulator APEX1, UniProt P27695)
5. FEN1 (Flap endonuclease 1, UniProt P39748)
6. RECQL (ATP-dependent DNA helicase Q1, UniProt P46063)
7. IDH2 (Isocitrate dehydrogenase [NADP], mitochondrial, UniProt P48735)
8. AARS1 (Alanine--tRNA ligase, cytoplasmic, UniProt P49588)
9. YARS1 (Tyrosine--tRNA ligase, cytoplasmic, UniProt P54577)
10. FKBP3 (Peptidyl-prolyl cis-trans isomerase FKBP3, UniProt Q00688)
11. PIN1 (Peptidyl-prolyl cis-trans isomerase NIMA-interacting 1, UniProt Q13526)
12. CTNNBL1 (Beta-catenin-like protein 1, UniProt Q8WYA6)
13. VRK1 (Serine/threonine-protein kinase VRK1, UniProt Q99986)
14. RBM12 (RNA-binding protein 12, UniProt Q9NTZ6)

hu.MAP: huMAP3_10115.1
Evidence: machine learning method evidence used in automatic assertion (ECO:0008004)